A KEGG organism pathway
Organism: Brumicola nitratireducens (Prokaryotes > Bacteria > other Gammaproteobacteria > Brumicola)
Genes are placed on KEGG's reference pathway by orthology. The organism may not use every step.

Reactions:
Trinitrotoluene => 4-Hydroxylamino-2,6-dinitrotoluene. Trinitrotoluene + 2 NADPH + 2 H+ <=> 4-Hydroxylamino-2,6-dinitrotoluene + 2 NADP+ + H2O (R08014, EC 1.-.-.-). Catalysed by N-ethylmaleimide reductase: GNIT_2459.
Trinitrotoluene => 4-Hydroxylamino-2,6-dinitrotoluene. Trinitrotoluene + 2 NADH + 2 H+ <=> 4-Hydroxylamino-2,6-dinitrotoluene + 2 NAD+ + H2O (R08017, EC 1.-.-.-). Catalysed by N-ethylmaleimide reductase: GNIT_2459.
Trinitrotoluene => 2-Hydroxylamino-4,6-dinitrotoluene. Trinitrotoluene + 2 NADH + 2 H+ <=> 2-Hydroxylamino-4,6-dinitrotoluene + 2 NAD+ + H2O (R08042, EC 1.-.-.-). Catalysed by N-ethylmaleimide reductase: GNIT_2459.

This pathway is Nitrotoluene degradation - Brumicola nitratireducens.
KEGG pathway gni00633
Class: Metabolism > Xenobiotics biodegradation and metabolism
